MapMan bin: Phytohormone action > auxin > conjugation and degradation
Species: Fragaria vesca
Database: MapMan bin assignment (PLAZA 5.0)
Identifier: 11.2.3
Parent bin: Phytohormone action > auxin
Child terms with annotated genes: Phytohormone action > auxin > conjugation and degradation > indole-3-acetic acid-amido synthetase (4); Phytohormone action > auxin > conjugation and degradation > indole-3-acetic acid carboxyl methyltransferase (MES17) (2); Phytohormone action > auxin > conjugation and degradation > SAM dependent carboxyl methyltransferase (IAMT1) (1); Phytohormone action > auxin > conjugation and degradation > indole-3-acetic acid dioxygenase (3)

Phytohormone action > auxin > conjugation and degradation > indole-3-acetic acid-amido synthetase (4):
- FvH4_1g16980
- FvH4_2g04750
- FvH4_3g04010
- FvH4_3g21460

Phytohormone action > auxin > conjugation and degradation > indole-3-acetic acid carboxyl methyltransferase (MES17) (2):
- FvH4_3g40710
- FvH4_7g26180

Phytohormone action > auxin > conjugation and degradation > SAM dependent carboxyl methyltransferase (IAMT1) (1):
FvH4_3g23570

Phytohormone action > auxin > conjugation and degradation > indole-3-acetic acid dioxygenase (3):
- FvH4_1g09830
- FvH4_4g14690
- FvH4_5g26041
